Regulon: Medtr7g039110 targets
Species: Medicago truncatula
Database: PlantRegMap
Method: promoter motif matches that lie in conserved elements or pass the FunTFBS conservation filter

Targets with a functional binding site (FunTFBS) (20):
Medtr1g008970, Medtr1g090250, Medtr1g094045, Medtr2g097710, Medtr3g031320, Medtr3g087590, Medtr3g093050, Medtr3g105950, Medtr3g108460, Medtr3g115220, Medtr4g086160, Medtr4g100380, Medtr5g091900, Medtr6g059330, Medtr7g022840, Medtr8g024340, Medtr8g038550, Medtr8g089970, Medtr8g104340, Medtr8g107440

Targets with a motif in a conserved element (120):
Medtr3g101320 Medtr4g111935 Medtr3g114870 Medtr4g133615 Medtr1g102570 Medtr4g108370 Medtr8g094580 Medtr7g035095 Medtr1g098615 Medtr2g084245 Medtr6g027700 Medtr5g020230 Medtr7g085220 Medtr1g009900 Medtr4g056140 Medtr1g047370 Medtr4g451295 Medtr6g036610 Medtr7g087970 Medtr2g077970 Medtr7g059255 Medtr3g033520 Medtr3g069030 Medtr7g111330 Medtr8g030920
Medtr6g006770 Medtr5g011415 Medtr1g069960 Medtr4g129270 Medtr1g069530 Medtr1g069920 Medtr3g436390 Medtr1g102780 Medtr4g035855 Medtr2g027290 Medtr2g043050 Medtr5g085250 Medtr5g081270 Medtr8g066093 Medtr4g080020 Medtr3g086170 Medtr3g088675 Medtr1g090350 Medtr8g076040 Medtr4g063500 Medtr5g077700 Medtr2g080300 Medtr3g078110 Medtr1g061120 Medtr5g080940
Medtr7g116540 Medtr7g080450 Medtr1g109570 Medtr1g102810 Medtr1g086050 Medtr6g037320 Medtr4g107650 Medtr4g006070 Medtr3g098960 Medtr3g090940 Medtr7g111260 Medtr5g025730 Medtr4g084280 Medtr3g035130 Medtr7g107160 Medtr3g104700 Medtr5g091200 Medtr8g089420 Medtr4g087410 Medtr3g096460 Medtr8g095130 Medtr8g066770 Medtr4g020050 Medtr3g114780 Medtr8g447090
Medtr5g029640 Medtr1g019990 Medtr7g109350 Medtr3g061520 Medtr4g053530 Medtr2g025520 Medtr2g078370 Medtr1g026110 Medtr6g027710 Medtr8g058520 Medtr1g102830 Medtr3g086910 Medtr7g062260 Medtr5g008460 Medtr8g092170 Medtr5g032060 Medtr0535s0060 Medtr7g075860 Medtr1g007280 Medtr1g068970 Medtr3g098430 Medtr7g091370 Medtr2g099710 Medtr4g104410 Medtr6g016500
Medtr1g097955 Medtr3g063050 Medtr1g087520 Medtr5g042520 Medtr8g063110 Medtr2g014040 Medtr2g015430 Medtr3g091190 Medtr2g016030 Medtr8g063100 Medtr8g077570 Medtr4g048040 Medtr3g112420 Medtr5g096530 Medtr1g098620 Medtr2g436340 Medtr6g024145 Medtr6g015350 Medtr3g085155 Medtr3g090950
